Lanosterol biosynthesis in Gomphillus americanus

Class: Terpene metabolism. Proteins placed by automatic annotation (unreviewed entries).

Sub-pathway: lanosterol from farnesyl diphosphate
Step 2 of 3: squalene monooxygenase (EC 1.14.14.17). Genes: GOMPHAMPRED_003348 (A0A8H3I3C9)
  squalene + reduced [NADPH--hemoprotein reductase] + O2 = (S)-2,3-epoxysqualene + oxidized [NADPH--hemoprotein reductase] + H2O + H(+) [RHEA:25282]
